FMN biosynthesis in Metarhizium hybridum

Class: Cofactor biosynthesis. Proteins placed by automatic annotation (unreviewed entries).

Sub-pathway: FMN from riboflavin (ATP route)
Step 1 of 1: riboflavin kinase (EC 2.7.1.26). Genes: MAN_04345 (A0A0B4FIB3), MAN_02695 (A0A0B4FWY0)
  riboflavin + ATP = FMN + ADP + H(+) [RHEA:14357]
